# Protein translocation > nucleus > nucleocytoplasmic transport > cargo receptor activities > import karyopherin (KA120)

Organism: Saccharum spontaneum
Source: MapMan bin assignment (PLAZA 5.0)

Genes assigned to this bin (2):
- Sspon.02G0000420-2D
- Sspon.02G0000420-1A

Identifier: 23.5.1.2.7
Parent bin: Protein translocation > nucleus > nucleocytoplasmic transport > cargo receptor activities
